Pentose and glucuronate interconversions in Mycobacterium sp. JS623
Subsystem of KBase model GCF_000328565.1, a genome-scale metabolic model of Mycobacterium sp. JS623. It holds 3 reactions and 6 genes.
The model file names no subsystems; reactions are grouped by the subsystem or pathway that their identifiers have in BiGG, VMH, KEGG or MetaCyc, so a group may be only a fragment of its pathway.

1. ATP:D-xylulose 5-phosphotransferase (rxn01199_c0), EC 2.7.1.17
   ATP + D-Lyxulose <-> ADP + H+ + D-Xylulose5-phosphate  (cytosol)
   Genes: MYCSM_RS17695 and MYCSM_RS11700

2. UTP:alpha-D-glucose-1-phosphate uridylyltransferase (rxn00213_c0), EC 2.7.7.9
   UTP + Glucose-1-phosphate <-> PPi + UDP-glucose  (cytosol)
   Genes: MYCSM_RS25350

3. L-Arabitol:NADP+ 1-oxidoreductase (rxn01291_c0), EC 1.1.1.21
   NADP + L-Lyxitol <-> NADPH + H+ + L-Arabinose  (cytosol)
   Genes: MYCSM_RS17445 and MYCSM_RS10895 and MYCSM_RS10900

Genes: MYCSM_RS17695, MYCSM_RS11700, MYCSM_RS25350, MYCSM_RS17445, MYCSM_RS10895, MYCSM_RS10900